Cellular respiration > pyruvate oxidation > mitochondrial pyruvate dehydrogenase complex > component E1 heterodimer
Oryza brachyantha, MapMan bin assignment (PLAZA 5.0)

Identifier: 2.2.1.1
Parent bin: Cellular respiration > pyruvate oxidation > mitochondrial pyruvate dehydrogenase complex
Child terms with annotated genes: Cellular respiration > pyruvate oxidation > mitochondrial pyruvate dehydrogenase complex > component E1 heterodimer > subunit alpha (2); Cellular respiration > pyruvate oxidation > mitochondrial pyruvate dehydrogenase complex > component E1 heterodimer > subunit beta (2)

Cellular respiration > pyruvate oxidation > mitochondrial pyruvate dehydrogenase complex > component E1 heterodimer > subunit alpha (2):
LOC102708250, LOC102716846

Cellular respiration > pyruvate oxidation > mitochondrial pyruvate dehydrogenase complex > component E1 heterodimer > subunit beta (2):
- OB08G28560
- LOC102719045 (pyruvate dehydrogenase E1 component subunit beta-2, mitochondrial)
